# Lipid metabolism > glycerolipid metabolism > phosphatidylcholine biosynthesis > choline homeostasis

Organism: Cucumis sativus
Source: MapMan bin assignment (MapMan store resource 536)

Lipid metabolism > glycerolipid metabolism > phosphatidylcholine biosynthesis > choline homeostasis > phosphocholine phosphatase (3):
- csav3_7g034880
- csav3_ung064500
- csav3_1g040240

Lipid metabolism > glycerolipid metabolism > phosphatidylcholine biosynthesis > choline homeostasis > choline kinase (2):
csav3_5g036950, csav3_7g024460

Identifier: 5.2.5.5
Parent bin: Lipid metabolism > glycerolipid metabolism > phosphatidylcholine biosynthesis
Child terms with annotated genes: Lipid metabolism > glycerolipid metabolism > phosphatidylcholine biosynthesis > choline homeostasis > phosphocholine phosphatase (3); Lipid metabolism > glycerolipid metabolism > phosphatidylcholine biosynthesis > choline homeostasis > choline kinase (2)
